MapMan bin: Nutrient uptake > metal homeostasis > iron > chelation-based strategy uptake > phytosiderophore biosynthesis
Species: Daucus carota
Database: MapMan bin assignment (PLAZA 5.0)
Identifier: 25.4.2.2.1
Parent bin: Nutrient uptake > metal homeostasis > iron > chelation-based strategy uptake
Child terms with annotated genes: Nutrient uptake > metal homeostasis > iron > chelation-based strategy uptake > phytosiderophore biosynthesis > nicotianamine synthase (2)

Nutrient uptake > metal homeostasis > iron > chelation-based strategy uptake > phytosiderophore biosynthesis > nicotianamine synthase (2):
- DCAR_020117
- DCAR_029351
